Pathway: Nicotinate and nicotinamide metabolism - Nostoc flagelliforme
KEGG pathway nfl00760
Organism: Nostoc flagelliforme (Prokaryotes > Bacteria > Cyanobacteriota > Nostoc)
Derived from the reference map by orthology, which does not show that the pathway is active here.
Class: Metabolism > Metabolism of cofactors and vitamins

[NAD biosynthesis, aspartate => quinolinate => NAD (module M00115, complete in this genome)]
1) L-Aspartate => Iminoaspartate. L-Aspartate + Oxygen <=> Iminoaspartate + Hydrogen peroxide (R00481, EC 1.4.3.16). Catalysed by L-aspartate oxidase: COO91_06437.
2) Iminoaspartate => Quinolinate. Quinolinate + 2 H2O + Orthophosphate <=> Iminoaspartate + Glycerone phosphate (R04292, EC 2.5.1.72). Catalysed by quinolinate synthase: COO91_02409.
3) Quinolinate => Nicotinate D-ribonucleotide. Nicotinate D-ribonucleotide + Diphosphate + CO2 <=> Quinolinate + 5-Phospho-alpha-D-ribose 1-diphosphate (R03348, EC 2.4.2.19). Catalysed by nicotinate-nucleotide pyrophosphorylase (carboxylating): COO91_04017.
4) Nicotinate D-ribonucleotide <=> Deamino-NAD+. ATP + Nicotinate D-ribonucleotide <=> Diphosphate + Deamino-NAD+ (R03005, EC 2.7.7.18). Catalysed by nicotinate-nucleotide adenylyltransferase: COO91_05458, COO91_05851.
5) Deamino-NAD+ => NAD+. ATP + Deamino-NAD+ + L-Glutamine + H2O <=> AMP + Diphosphate + NAD+ + L-Glutamate (R00257, EC 6.3.5.1). Catalysed by NAD+ synthase (glutamine-hydrolysing): COO91_05853.

[Further reactions]
* Maleic acid <=> Fumarate (R01087, EC 5.2.1.1). Catalysed by maleate isomerase: COO91_08527.
* Succinate semialdehyde => Succinate. Succinate semialdehyde + NAD+ + H2O <=> Succinate + NADH + H+ (R00713, EC 1.2.1.16). Catalysed by succinate-semialdehyde dehydrogenase / glutarate-semialdehyde dehydrogenase: COO91_07013.
* Succinate semialdehyde => Succinate. Succinate semialdehyde + NADP+ + H2O <=> Succinate + NADPH + H+ (R00714, EC 1.2.1.16, 1.2.1.79). Catalysed by succinate-semialdehyde dehydrogenase / glutarate-semialdehyde dehydrogenase: COO91_07013.
* Nicotinate D-ribonucleotide <=> Nicotinate. Nicotinate D-ribonucleotide + Diphosphate + ADP + Orthophosphate <=> Nicotinate + 5-Phospho-alpha-D-ribose 1-diphosphate + ATP + H2O + H+ (R01724, EC 6.3.4.21). Catalysed by nicotinate phosphoribosyltransferase: COO91_05850.
* Nicotinate D-ribonucleotide => Nicotinate D-ribonucleoside. Nicotinate D-ribonucleotide + H2O <=> Nicotinate D-ribonucleoside + Orthophosphate (R03346, EC 3.1.3.5). Catalysed by 5'/3'-nucleotidase: COO91_02180, COO91_02241; 5'-nucleotidase / UDP-sugar diphosphatase: COO91_08785.
* Nicotinamide D-ribonucleotide <=> NAD+. ATP + Nicotinamide D-ribonucleotide <=> Diphosphate + NAD+ (R00137, EC 2.7.7.18). Catalysed by nicotinate-nucleotide adenylyltransferase: COO91_05458, COO91_05851.
* NAD+ => NADP+. ATP + NAD+ <=> ADP + NADP+ (R00104, EC 2.7.1.23). Catalysed by NAD+ kinase: COO91_02988, COO91_05819.
* NAD+ <=> NADP+. NADPH + NAD+ + H+ <=> NADP+ + NADH + H+ (R13176, EC 7.1.1.1). Catalysed by proton-translocating NAD(P)+ transhydrogenase subunit alpha: COO91_05940, COO91_05942; proton-translocating NAD(P)+ transhydrogenase subunit beta: COO91_05939.
* Nicotinamide D-ribonucleotide => Nicotinamide-beta-riboside. Nicotinamide D-ribonucleotide + H2O <=> Nicotinamide-beta-riboside + Orthophosphate (R02323, EC 3.1.3.5). Catalysed by 5'/3'-nucleotidase: COO91_02180, COO91_02241; 5'-nucleotidase / UDP-sugar diphosphatase: COO91_08785.

[Compounds on the reference map, across all species]
NAD+; NADP+; Pyruvate; Succinate; L-Aspartate; Glycerone phosphate; Fumarate; Nicotinamide; Propanoate; Succinate semialdehyde; Nicotinate; 4-Aminobutanoate; Nicotinamide D-ribonucleotide; Nicotine; Deamino-NAD+; 2,3-Dimethylmaleate; 6-Hydroxynicotinate; (S)-6-Hydroxynicotine; 2,5-Dihydroxypyridine; Nicotinate D-ribonucleotide; 6-Hydroxypseudooxynicotine; Maleic acid; Maleamate; Methylitaconate; 1-Methylnicotinamide; 2-Methyleneglutarate; (R)-6-Hydroxynicotine; 2,6-Dihydroxypyridine; Nicotinamide-beta-riboside; 2,3,6-Trihydroxypyridine; (2R,3S)-2,3-Dimethylmalate; Quinolinate; 6-Oxo-1,4,5,6-tetrahydronicotinate; Nicotinurate; Iminoaspartate; Nicotinate D-ribonucleoside; N1-Methyl-2-pyridone-5-carboxamide; N1-Methyl-4-pyridone-5-carboxamide; 1-Methylpyrrolinium; 2,6-Dihydroxynicotinate; 2,6-Dihydroxypseudooxynicotine; 4-Methylaminobutyrate; 2,6-Dihydroxy-N-methylmyosmine; Blue pigment; 2-Formylglutarate; (R)-Nicotine; (S)-2-(Hydroxymethyl)glutarate; N-Formylmaleamic acid; 4-Oxo-1-(3-pyridyl)-1-butanone; 3-Succinoylpyridine; 6-Hydroxy-3-succinoylpyridine; Pseudooxynicotine; 3,3'-Bipyridine-2,2',5,5',6,6'-hexol; 5-(N-Methyl-4,5-dihydro-1H-pyrrol-2-yl)pyridin-2-ol; N-Methylmyosmine

[Modules complete in this genome]
* NAD biosynthesis, aspartate => quinolinate => NAD (M00115)

[Related pathways]
* Citrate cycle (TCA cycle); Alanine, aspartate and glutamate metabolism; Tryptophan metabolism; Pyruvate metabolism; C5-Branched dibasic acid metabolism
